EMBL GEMs Nocardia harenae NBRC 108248: Tyrosine, Tryptophan, and Phenylalanine Metabolism
Organism: Nocardia harenae NBRC 108248
20 reactions and 17 genes.
The model file names no subsystems; reactions are grouped by the subsystem or pathway that their identifiers have in BiGG, VMH, KEGG or MetaCyc, so a group may be only a fragment of its pathway.

1. 3-deoxy-D-arabino-heptulosonate 7-phosphate synthetase (DDPA), EC 2.5.1.54
   D-Erythrose 4-phosphate + H2O + Phosphoenolpyruvate → 2-Dehydro-3-deoxy-D-arabino-heptonate 7-phosphate + Phosphate  (cytosol)
   Genes: WP_067647205.1 or WP_067655151.1

2. 3-dehydroquinate synthase (DHQS), EC 4.2.3.4
   2-Dehydro-3-deoxy-D-arabino-heptonate 7-phosphate → 3-Dehydroquinate + Phosphate  (cytosol)
   Genes: WP_067656944.1

3. 3-dehydroquinate dehydratase, irreversible (DHQTi), EC 4.2.1.10
   3-Dehydroquinate → 3-Dehydroshikimate + H2O  (cytosol)
   Genes: WP_067660265.1

4. Shikimate dehydrogenase (SHK3Dr), EC 1.1.1.282
   3-Dehydroshikimate + H+ + NADPH ⇌ NADP+ + Shikimate  (cytosol)
   Genes: WP_067657167.1

5. Shikimate kinase (SHKK), EC 2.7.1.71
   ATP + Shikimate → ADP + H+ + Shikimate 5-phosphate  (cytosol)

6. 3-phosphoshikimate 1-carboxyvinyltransferase (PSCVT), EC 2.5.1.19
   Phosphoenolpyruvate + Shikimate 5-phosphate ⇌ 5-O-(1-Carboxyvinyl)-3-phosphoshikimate + Phosphate  (cytosol)
   Genes: WP_067659722.1

7. Chorismate synthase (CHORS), EC 4.2.3.5
   5-O-(1-Carboxyvinyl)-3-phosphoshikimate → Chorismate + Phosphate  (cytosol)
   Genes: WP_067656947.1

8. Anthranilate synthase (ANS), EC 4.1.3.27
   Chorismate + L-Glutamine → Anthranilate + L-Glutamate + H+ + Pyruvate  (cytosol)
   Genes: WP_067655487.1

9. Anthranilate phosphoribosyltransferase (ANPRT), EC 2.4.2.18
   Anthranilate + 5-Phospho-alpha-D-ribose 1-diphosphate → Diphosphate + N-(5-Phospho-D-ribosyl)anthranilate  (cytosol)
   Genes: WP_067655810.1

10. Phosphoribosylanthranilate isomerase (irreversible) (PRAIi), EC 5.3.1.24
   N-(5-Phospho-D-ribosyl)anthranilate → 1-(2-Carboxyphenylamino)-1-deoxy-D-ribulose 5-phosphate  (cytosol)
   Genes: WP_067655467.1

11. Indole-3-glycerol-phosphate synthase (IGPS), EC 4.1.1.48
   1-(2-Carboxyphenylamino)-1-deoxy-D-ribulose 5-phosphate + H+ → C'-(3-Indolyl)-glycerol 3-phosphate + CO2 + H2O  (cytosol)
   Genes: WP_067655490.1

12. Tryptophan synthase (indoleglycerol phosphate) (TRPS1), EC 4.2.1.20
   C'-(3-Indolyl)-glycerol 3-phosphate + L-Serine → Glyceraldehyde 3-phosphate + H2O + L-Tryptophan  (cytosol)
   Genes: WP_067655493.1 and WP_067655496.1

13. Tryptophan synthase (indoleglycerol phosphate) (TRPS3), EC 4.2.1.20
   C'-(3-Indolyl)-glycerol 3-phosphate → Glyceraldehyde 3-phosphate + Indole  (cytosol)
   Genes: WP_067655493.1 and WP_067655496.1

14. Tryptophan synthase (indole) (TRPS2), EC 4.2.1.20
   Indole + L-Serine → H2O + L-Tryptophan  (cytosol)
   Genes: WP_067655493.1 and WP_067655496.1

15. Phenylalanine transaminase (PHETA1), EC 2.6.1.9
   2-Oxoglutarate + L-Phenylalanine ⇌ L-Glutamate + Phenylpyruvate  (cytosol)
   Genes: WP_067648293.1 or WP_084505302.1

16. Tyrosine transaminase (TYRTA), EC 2.6.1.1, 2.6.1.5, 2.6.1.57
   2-Oxoglutarate + L-Tyrosine ⇌ 3-(4-Hydroxyphenyl)pyruvate + L-Glutamate  (cytosol)
   Genes: WP_067648293.1 or WP_084505302.1

17. Chorismate mutase (CHORM), EC 5.4.99.5
   Chorismate → Prephenate  (cytosol)

18. Prephenate dehydrogenase (PPND), EC 1.3.1.12
   NAD+ + Prephenate → 3-(4-Hydroxyphenyl)pyruvate + CO2 + NADH  (cytosol)
   Genes: WP_067648337.1

19. Prephenate dehydratase (PPNDH), EC 4.2.1.91
   H+ + Prephenate → CO2 + H2O + Phenylpyruvate  (cytosol)
   Genes: WP_067648565.1

20. Indole 3 pyruvate decarboxylase (INDPYRD), EC 4.1.1.74
   H+ + Indolepyruvate ⇌ CO2 + Indole 3 acetaldehyde  (cytosol)